Organism: Heliocybe sulcata. Proteins placed by automatic annotation (unreviewed entries).

Sub-pathway: IMP from 5-formamido-1-(5-phospho-D-ribosyl)imidazole-4-carboxamide
Step 1 of 1: IMP cyclohydrolase (EC 3.5.4.10); phosphoribosylaminoimidazolecarboxamide formyltransferase (EC 2.1.2.3). Genes: OE88DRAFT_1699340 (A0A5C3N3Q2)
  IMP + H2O = 5-formamido-1-(5-phospho-D-ribosyl)imidazole-4-carboxamide [RHEA:18445]
  (6R)-10-formyltetrahydrofolate + 5-amino-1-(5-phospho-beta-D-ribosyl)imidazole-4-carboxamide = 5-formamido-1-(5-phospho-D-ribosyl)imidazole-4-carboxamide + (6S)-5,6,7,8-tetrahydrofolate [RHEA:22192]

Sub-pathway: N(1)-(5-phospho-D-ribosyl)glycinamide from 5-phospho-alpha-D-ribose 1-diphosphate
Step 1 of 2: amidophosphoribosyltransferase (EC 2.4.2.14). Genes: OE88DRAFT_1805170 (A0A5C3NAM5)
  5-phospho-beta-D-ribosylamine + L-glutamate + diphosphate = 5-phospho-alpha-D-ribose 1-diphosphate + L-glutamine + H2O [RHEA:14905]

Sub-pathway: N(2)-formyl-N(1)-(5-phospho-D-ribosyl)glycinamide from N(1)-(5-phospho-D-ribosyl)glycinamide (10-formyl THF route)
Step 1 of 1: phosphoribosylglycinamide formyltransferase 1 (EC 2.1.2.2). Genes: OE88DRAFT_1654562 (A0A5C3N9P8)
  N(1)-(5-phospho-beta-D-ribosyl)glycinamide + (6R)-10-formyltetrahydrofolate = N(2)-formyl-N(1)-(5-phospho-beta-D-ribosyl)glycinamide + (6S)-5,6,7,8-tetrahydrofolate + H(+) [RHEA:15053]

Sub-pathway: 5-amino-1-(5-phospho-D-ribosyl)imidazole from N(2)-formyl-N(1)-(5-phospho-D-ribosyl)glycinamide
Step 1 of 2: phosphoribosylformylglycinamidine synthase (EC 6.3.5.3). Genes: OE88DRAFT_1656153 (A0A5C3N997)
  N(2)-formyl-N(1)-(5-phospho-beta-D-ribosyl)glycinamide + L-glutamine + ATP + H2O = 2-formamido-N(1)-(5-O-phospho-beta-D-ribosyl)acetamidine + L-glutamate + ADP + phosphate + H(+) [RHEA:17129]
Step 2 of 2: phosphoribosylformylglycinamidine cyclo-ligase (EC 6.3.3.1); phosphoribosylamine--glycine ligase (EC 6.3.4.13). Genes: OE88DRAFT_1649926 (A0A5C3NI26)
  2-formamido-N(1)-(5-O-phospho-beta-D-ribosyl)acetamidine + ATP = 5-amino-1-(5-phospho-beta-D-ribosyl)imidazole + ADP + phosphate + H(+) [RHEA:23032]
  5-phospho-beta-D-ribosylamine + glycine + ATP = N(1)-(5-phospho-beta-D-ribosyl)glycinamide + ADP + phosphate + H(+) [RHEA:17453]

Sub-pathway: 5-amino-1-(5-phospho-D-ribosyl)imidazole-4-carboxylate from 5-amino-1-(5-phospho-D-ribosyl)imidazole (carboxylase route)
Step 1 of 1: phosphoribosylaminoimidazole carboxylase (EC 4.1.1.21). Genes: OE88DRAFT_1655481 (A0A5C3NBI3)
  5-amino-1-(5-phospho-D-ribosyl)imidazole-4-carboxylate + H(+) = 5-amino-1-(5-phospho-beta-D-ribosyl)imidazole + CO2 [RHEA:10792]

Sub-pathway: 5-amino-1-(5-phospho-D-ribosyl)imidazole-4-carboxamide from 5-amino-1-(5-phospho-D-ribosyl)imidazole-4-carboxylate
Step 2 of 2: adenylosuccinate lyase (EC 4.3.2.2). Genes: OE88DRAFT_1637156 (A0A5C3N032)
  (2S)-2-[5-amino-1-(5-phospho-beta-D-ribosyl)imidazole-4-carboxamido]succinate = 5-amino-1-(5-phospho-beta-D-ribosyl)imidazole-4-carboxamide + fumarate [RHEA:23920]
  N(6)-(1,2-dicarboxyethyl)-AMP = fumarate + AMP [RHEA:16853]

Not placed at a step:
Other members. Genes: OE88DRAFT_1712414 (A0A5C3N2W7)

Pathway: IMP biosynthesis via de novo pathway (purine metabolism) in Heliocybe sulcata.
